# Sulfite Oxidase Deficiency (SMP0125709)

Organism: Homo sapiens
Category: Disease

## Summary
Sulfite oxidase deficiency (SOD) is a disorder, an autosomal recessive disease. In classic SOD, it is usually identified a few days after the birth of an affected individual, and is recognizable through characteristic dysmorphic features, seizures, and other signs of progressive encephalopathy. Patients also have ocular lenses that are dislocated, and usually die within a few months of being born. In late- onset SOD, the disorder is identified only in the later months, usually 6-18 months, of the child’s life by a delay or regression of neurological progress. This disorder is very rare, but the actual prevalence is not known. It can be diagnosed through a sulfite test strip in urine or by a skin fibroblast culture, which will indicate an absence of sulfite oxidase.

## Reactions among these elements
1. Sulfite + Oxygen + Water <=> Sulfate + Hydrogen peroxide; enzyme: Sulfite oxidase, mitochondrial (SUOX)
2. Adenosine triphosphate + Sulfate => Adenosine phosphosulfate + Pyrophosphate; enzyme: Bifunctional 3'-phosphoadenosine 5'-phosphosulfate synthase 2 (PAPSS2)
3. Adenosine triphosphate + Adenosine phosphosulfate => Adenosine diphosphate + Phosphoadenosine phosphosulfate; enzyme: Bifunctional 3'-phosphoadenosine 5'-phosphosulfate synthase 2 (PAPSS2)
4. Estrone + Phosphoadenosine phosphosulfate => Estrone sulfate + Adenosine 3',5'-diphosphate; enzyme: Estrogen sulfotransferase (SULT1E1)
5. Phosphoadenosine phosphosulfate + Water => Adenosine phosphosulfate + Phosphate; enzyme: 3'(2'),5'-bisphosphate nucleotidase 1 (BPNT1)
6. Phosphoadenosine phosphosulfate + Phenol => Adenosine 3',5'-diphosphate + Phenol sulphate; enzyme: Sulfotransferase 1A1 (SULT1A1)
7. Phosphoadenosine phosphosulfate + Chondroitin => Adenosine 3',5'-diphosphate + Chondroitin 4-sulfate; enzyme: Carbohydrate sulfotransferase 11 (CHST11)
8. Phosphoadenosine phosphosulfate + Propyl alcohol => Adenosine 3',5'-diphosphate + Propyl sulfate; enzyme: Sulfotransferase family cytosolic 2B member 1 (SULT2B1)

## Proteins
Sulfite oxidase, mitochondrial (SUOX, P51687); Bifunctional 3'-phosphoadenosine 5'-phosphosulfate synthase 2 (PAPSS2, O95340); 3'(2'),5'-bisphosphate nucleotidase 1 (BPNT1, O95861); Estrogen sulfotransferase (SULT1E1, P49888); Sulfotransferase 1A1 (SULT1A1, P50225); Sulfotransferase family cytosolic 2B member 1 (SULT2B1, O00204); Carbohydrate sulfotransferase 11 (CHST11, Q9NPF2)

## Genes in the diagram
SLC22A9

## Compounds and other labels in the diagram
Adenosine 3',5'-diphosphate; Adenosine diphosphate; Adenosine phosphosulfate; Adenosine triphosphate; Chondroitin; Chondroitin 4-sulfate; Estrone; Estrone sulfate; Hydrogen peroxide; Magnesium; Molybdenum; Oxygen; Phenol; Phenol sulphate; Phosphate; Phosphoadenosine phosphosulfate; Propyl alcohol; Propyl sulfate; Pyrophosphate; Sulfate; Sulfite; Water

## References
PMID 23452914, PMID 3888441, PMID 28933809, PMID 7599189, PMID 15489334, PMID 24275569, PMID 9771708, PMID 10679223, PMID 10559207, PMID 10224133, PMID 14702039